# Folate biosynthesis - Helicobacter mustelae
KEGG pathway hms00790
Organism: Helicobacter mustelae (Prokaryotes > Bacteria > Campylobacterota > Helicobacter)
Derived from the reference map by orthology, which does not show that the pathway is active here.
Class: Metabolism > Metabolism of cofactors and vitamins

PreQ1 biosynthesis, GTP => 7-Aminomethyl-7-deazaguanine (module M00988, complete in this genome)
(1) GTP => Formamidopyrimidine nucleoside triphosphate. GTP + H2O <=> Formamidopyrimidine nucleoside triphosphate (R00428, EC 3.5.4.16). Catalysed by GTP cyclohydrolase IA: folE (HMU12400); GTP cyclohydrolase I: HMU13460.
(2) Formamidopyrimidine nucleoside triphosphate => 2,5-Diaminopyrimidine nucleoside triphosphate. Formamidopyrimidine nucleoside triphosphate + H2O <=> 2,5-Diaminopyrimidine nucleoside triphosphate + Formate (R05046, EC 3.5.4.16). Catalysed by GTP cyclohydrolase IA: folE; GTP cyclohydrolase I: HMU13460.
(3) 2,5-Diaminopyrimidine nucleoside triphosphate <=> 2,5-Diamino-6-(5'-triphosphoryl-3',4'-trihydroxy-2'-oxopentyl)-amino-4-oxopyrimidine (R05048, EC 3.5.4.16). Catalysed by GTP cyclohydrolase IA: folE; GTP cyclohydrolase I: HMU13460.
(4) 2,5-Diamino-6-(5'-triphosphoryl-3',4'-trihydroxy-2'-oxopentyl)-amino-4-oxopyrimidine => 7,8-Dihydroneopterin 3'-triphosphate. 7,8-Dihydroneopterin 3'-triphosphate + H2O <=> 2,5-Diamino-6-(5'-triphosphoryl-3',4'-trihydroxy-2'-oxopentyl)-amino-4-oxopyrimidine (R04639, EC 3.5.4.16). Catalysed by GTP cyclohydrolase IA: folE; GTP cyclohydrolase I: HMU13460.
(5) 7,8-Dihydroneopterin 3'-triphosphate => 6-Carboxy-5,6,7,8-tetrahydropterin. 7,8-Dihydroneopterin 3'-triphosphate + H2O <=> 6-Carboxy-5,6,7,8-tetrahydropterin + Acetaldehyde + Triphosphate (R09959, EC 4.1.2.50). Catalysed by 6-pyruvoyltetrahydropterin/6-carboxytetrahydropterin synthase: HMU08210.
(6) 6-Carboxy-5,6,7,8-tetrahydropterin => 7-Carboxy-7-carbaguanine. 6-Carboxy-5,6,7,8-tetrahydropterin <=> 7-Carboxy-7-carbaguanine + Ammonia (R10002, EC 4.3.99.3). Catalysed by 7-carboxy-7-deazaguanine synthase: HMU08200.
(7) 7-Carboxy-7-carbaguanine => 7-Cyano-7-carbaguanine. 2 ATP + Ammonia + 7-Carboxy-7-carbaguanine <=> 2 AMP + 2 Diphosphate + 7-Cyano-7-carbaguanine (R09978, EC 6.3.4.20). Catalysed by 7-cyano-7-deazaguanine synthase: HMU03260.
(8) 7-Cyano-7-carbaguanine => 7-Aminomethyl-7-carbaguanine. 7-Aminomethyl-7-carbaguanine + 2 NADP+ <=> 7-Cyano-7-carbaguanine + 2 NADPH + 2 H+ (R07605, EC 1.7.1.13). Catalysed by 7-cyano-7-deazaguanine reductase: queF (HMU03980).

Molybdenum cofactor biosynthesis, GTP => molybdenum cofactor (module M00880, complete in this genome)
(1) GTP => (8S)-3',8-Cyclo-7,8-dihydroguanosine 5'-triphosphate. GTP + S-Adenosyl-L-methionine + Reduced acceptor <=> (8S)-3',8-Cyclo-7,8-dihydroguanosine 5'-triphosphate + 5'-Deoxyadenosine + L-Methionine + Acceptor (R09394, EC 4.1.99.22). Catalysed by GTP 3',8-cyclase: moaA (HMU06050).
(2) (8S)-3',8-Cyclo-7,8-dihydroguanosine 5'-triphosphate => Precursor Z. (8S)-3',8-Cyclo-7,8-dihydroguanosine 5'-triphosphate + H2O <=> Precursor Z + Diphosphate (R11372, EC 4.6.1.17). Catalysed by cyclic pyranopterin monophosphate synthase: moaC (HMU06820).
(3) Precursor Z => Molybdopterin. Precursor Z + 2 Thiocarboxy-[sulfur-carrier protein] <=> Molybdopterin + 2 Sulfur-carrier protein (R09395, EC 2.8.1.12). Catalysed by molybdopterin synthase catalytic subunit: moaE (HMU06800).
(4) Molybdopterin => Adenylated molybdopterin. ATP + Molybdopterin <=> Diphosphate + Adenylated molybdopterin (R09726, EC 2.7.7.75). Catalysed by molybdopterin adenylyltransferase: mog (HMU06810).
(5) Adenylated molybdopterin => Molybdoenzyme molybdenum cofactor. Adenylated molybdopterin + Molybdate <=> Molybdoenzyme molybdenum cofactor + AMP + H2O (R09735, EC 2.10.1.1). Catalysed by molybdopterin molybdotransferase: moeA2 (HMU06780), moeA (HMU13220).

Tetrahydrofolate biosynthesis, GTP => THF (module M00126, partly present)
(1) GTP => Formamidopyrimidine nucleoside triphosphate. Reaction R00428 (folE, HMU13460), as in step 1 of module M00988.
(2) Formamidopyrimidine nucleoside triphosphate => 2,5-Diaminopyrimidine nucleoside triphosphate. Reaction R05046 (folE, HMU13460), as in step 2 of module M00988.
(3) 2,5-Diaminopyrimidine nucleoside triphosphate => 2,5-Diamino-6-(5'-triphosphoryl-3',4'-trihydroxy-2'-oxopentyl)-amino-4-oxopyrimidine. Reaction R05048 (folE, HMU13460), as in step 3 of module M00988.
(4) 2,5-Diamino-6-(5'-triphosphoryl-3',4'-trihydroxy-2'-oxopentyl)-amino-4-oxopyrimidine => 7,8-Dihydroneopterin 3'-triphosphate. Reaction R04639 (folE, HMU13460), as in step 4 of module M00988.
(5) 7,8-Dihydroneopterin 3'-triphosphate => Dihydroneopterin phosphate. Reaction R04638. No gene is listed for this step.
(6) Dihydroneopterin phosphate => 7,8-Dihydroneopterin. Reaction R04621. No gene is listed for this step.
(7) 7,8-Dihydroneopterin => 6-(Hydroxymethyl)-7,8-dihydropterin. 7,8-Dihydroneopterin <=> Glycolaldehyde + 6-(Hydroxymethyl)-7,8-dihydropterin (R03504, EC 4.1.2.25). Catalysed by 7,8-dihydroneopterin aldolase/epimerase/oxygenase: HMU00710.
(8) 6-(Hydroxymethyl)-7,8-dihydropterin => 6-Hydroxymethyl-7,8-dihydropterin diphosphate. ATP + 6-(Hydroxymethyl)-7,8-dihydropterin <=> AMP + 6-Hydroxymethyl-7,8-dihydropterin diphosphate (R03503, EC 2.7.6.3). Catalysed by 2-amino-4-hydroxy-6-hydroxymethyldihydropteridine diphosphokinase: HMU12820.
(9) From the product of step 7: 6-(Hydroxymethyl)-7,8-dihydropterin => Dihydropteroate. 6-(Hydroxymethyl)-7,8-dihydropterin + 4-Aminobenzoate <=> Dihydropteroate + H2O (R03066, EC 2.5.1.15). Catalysed by dihydropteroate synthase: folP (HMU01480).
(10) From the product of step 8: 6-Hydroxymethyl-7,8-dihydropterin diphosphate => Dihydropteroate. 6-Hydroxymethyl-7,8-dihydropterin diphosphate + 4-Aminobenzoate <=> Diphosphate + Dihydropteroate (R03067, EC 2.5.1.15). Catalysed by dihydropteroate synthase: folP.
(11) Dihydropteroate => Dihydrofolate. ATP + Dihydropteroate + L-Glutamate <=> ADP + Orthophosphate + Dihydrofolate (R02237, EC 6.3.2.12, 6.3.2.17). Catalysed by dihydrofolate synthase / folylpolyglutamate synthase: folC (HMU10020).
(12) Dihydrofolate <=> Tetrahydrofolate. Reaction R00936 or R00939. No gene is listed for this step.

Further reactions
GTP => 2,5-Diamino-6-(5-phospho-D-ribosylamino)pyrimidin-4(3H)-one. GTP + 4 H2O <=> Formate + 2,5-Diamino-6-(5-phospho-D-ribosylamino)pyrimidin-4(3H)-one + 2 Orthophosphate (R00425, EC 3.5.4.25). Catalysed by GTP cyclohydrolase II: ribA (HMU06770); 3,4-dihydroxy 2-butanone 4-phosphate synthase / GTP cyclohydrolase II: ribA (HMU12040).
7,8-Dihydroneopterin 3'-triphosphate => 6-Pyruvoyltetrahydropterin. 7,8-Dihydroneopterin 3'-triphosphate <=> 6-Pyruvoyltetrahydropterin + Triphosphate (R04286, EC 4.2.3.12). Catalysed by 6-pyruvoyltetrahydropterin/6-carboxytetrahydropterin synthase: HMU08210.
7,8-Dihydroneopterin => 7,8-Dihydroxanthopterin. 7,8-Dihydroneopterin + Oxygen <=> 7,8-Dihydroxanthopterin + Formate + Glycolaldehyde (R11037, EC 1.13.11.81). Catalysed by 7,8-dihydroneopterin aldolase/epimerase/oxygenase: HMU00710.
7,8-Dihydroneopterin <=> 7,8-Dihydromonapterin (R11073, EC 5.1.99.8). Catalysed by 7,8-dihydroneopterin aldolase/epimerase/oxygenase: HMU00710.
Tetrahydrofolate <=> THF-L-glutamate. ATP + Tetrahydrofolate + L-Glutamate <=> ADP + Orthophosphate + THF-L-glutamate (R00942, EC 6.3.2.17). Catalysed by dihydrofolate synthase / folylpolyglutamate synthase: folC.
Molybdoenzyme molybdenum cofactor => Guanylyl molybdenum cofactor. Molybdoenzyme molybdenum cofactor + GTP <=> Guanylyl molybdenum cofactor + Diphosphate (R11581, EC 2.7.7.77). Catalysed by molybdenum cofactor guanylyltransferase: HMU06040.
Chorismate => 4-Amino-4-deoxychorismate. Chorismate + L-Glutamine <=> 4-Amino-4-deoxychorismate + L-Glutamate (R01716, EC 2.6.1.85). Catalysed by para-aminobenzoate synthetase component II: pabA (HMU05460); para-aminobenzoate synthetase / 4-amino-4-deoxychorismate lyase: pabB (HMU05450).
4-Amino-4-deoxychorismate => 4-Aminobenzoate. 4-Amino-4-deoxychorismate <=> 4-Aminobenzoate + Pyruvate (R05553, EC 4.1.3.38). Catalysed by para-aminobenzoate synthetase / 4-amino-4-deoxychorismate lyase: pabB.
THF-polyglutamate <=> THF-polyglutamate. ATP + THF-polyglutamate(n) + L-Glutamate <=> ADP + Orthophosphate + THF-polyglutamate(n+1) (R04241, EC 6.3.2.17). Catalysed by dihydrofolate synthase / folylpolyglutamate synthase: folC.

Modules complete in this genome
Molybdenum cofactor biosynthesis, GTP => molybdenum cofactor (M00880)
PreQ1 biosynthesis, GTP => 7-Aminomethyl-7-deazaguanine (M00988)
